# Vancomycin resistance - Poseidonibacter parvus
KEGG pathway alp01502
Organism: Poseidonibacter parvus (Prokaryotes > Bacteria > Campylobacterota > Poseidonibacter)
Genes are placed on KEGG's reference pathway by orthology. The organism may not use every step.
Class: Human Diseases > Drug resistance: antimicrobial

## Interactions and regulation (reference wiring, genes placed by orthology)
  Key: -> activation, -| inhibition, => induced expression, =| repressed expression, --- binding, -+- dissociation, ..> indirect effect, -/- lost interaction, ... state change.
  LPB137_01355 [vanRB]/LPB137_00130 [vanRB]/LPB137_05380 [vanRB] => LPB137_13650 [vanY]

## Genes
  LPB137_01355: regulator [K18344]
  LPB137_00130: DNA-binding response regulator [K18344]
  LPB137_05380: DNA-binding response regulator [K18344]
  LPB137_04485: D-alanine--D-alanine ligase A [K01921; EC 6.3.2.4]
  LPB137_05800: alanine racemase [K01775; EC 5.1.1.1]
  LPB137_04495: UDP-N-acetylmuramoylalanyl-D-glutamyl-2,6-diaminopimelate--D-alanyl-D-alanine ligase [K01929; EC 6.3.2.10]
  LPB137_11680: phospho-N-acetylmuramoyl-pentapeptide-transferase [K01000; EC 2.7.8.13]
  LPB137_11735: UDP-N-acetylglucosamine--N-acetylmuramyl-(pentapeptide) pyrophosphoryl-undecaprenol N-acetylglucosamine transferase [K02563; EC 2.4.1.227]
  LPB137_13650: hypothetical protein [K07260; EC 3.4.17.14]
